# Biosynthesis of unsaturated fatty acids - Sphingobacterium siyangense
KEGG pathway ssiy01040
Organism: Sphingobacterium siyangense (Prokaryotes > Bacteria > Bacteroidota > Sphingobacterium)
The steps and any description are KEGG's general ones. This genome's genes are matched to them by orthology.
Class: Metabolism > Lipid metabolism

Reactions:
* Octadecanoyl-[acyl-carrier protein] => Oleoyl-[acyl-carrier protein]. Octadecanoyl-[acyl-carrier protein] + 2 Reduced ferredoxin + Oxygen + 2 H+ <=> Oleoyl-[acyl-carrier protein] + 2 Oxidized ferredoxin + 2 H2O (R03370, EC 1.14.19.2). Catalysed by acyl-[acyl-carrier protein] desaturase: JVX97_07705.
* Stearoyl-CoA => Oleoyl-CoA. Stearoyl-CoA + 2 Ferrocytochrome b5 + Oxygen + 2 H+ <=> Oleoyl-CoA + 2 Ferricytochrome b5 + 2 H2O (R02222, EC 1.14.19.1). Catalysed by stearoyl-CoA desaturase (Delta-9 desaturase): JVX97_09430.
* Palmitoyl-CoA => Palmitoleoyl-CoA. Palmitoyl-CoA + 2 Ferrocytochrome b5 + Oxygen + 2 H+ <=> Palmitoleoyl-CoA + 2 Ferricytochrome b5 + 2 H2O (R12173, EC 1.14.19.1). Catalysed by stearoyl-CoA desaturase (Delta-9 desaturase): JVX97_09430.
